Carbon fixation in photosynthetic organisms - Scytonema sp. HK-05
KEGG pathway scyt00710
Organism: Scytonema sp. HK-05 (Prokaryotes > Bacteria > Cyanobacteriota > Scytonema)
Genes are placed on KEGG's reference pathway by orthology. The organism may not use every step.
Class: Metabolism > Energy metabolism

[Reductive pentose phosphate cycle (Calvin cycle) (module M00165, complete in this genome)]
(1) CO2 + D-Ribulose 1,5-bisphosphate => 3-Phospho-D-glycerate. D-Ribulose 1,5-bisphosphate + CO2 + H2O <=> 2 3-Phospho-D-glycerate (R00024, EC 4.1.1.39). Catalysed by ribulose-bisphosphate carboxylase large chain: SAMD_69020; ribulose-bisphosphate carboxylase small chain: SAMD_69000.
(2) 3-Phospho-D-glycerate => 3-Phospho-D-glyceroyl phosphate. ATP + 3-Phospho-D-glycerate <=> ADP + 3-Phospho-D-glyceroyl phosphate (R01512, EC 2.7.2.3). Catalysed by phosphoglycerate kinase: pgk (SAMD_74660).
(3) 3-Phospho-D-glyceroyl phosphate => D-Glyceraldehyde 3-phosphate. D-Glyceraldehyde 3-phosphate + Orthophosphate + NAD+ <=> 3-Phospho-D-glyceroyl phosphate + NADH + H+ (R01061, EC 1.2.1.12, 1.2.1.59). Catalysed by glyceraldehyde 3-phosphate dehydrogenase (phosphorylating): SAMD_36970; glyceraldehyde-3-phosphate dehydrogenase (NAD(P)+) (phosphorylating): gap2 (SAMD_22200). Alternatively: D-Glyceraldehyde 3-phosphate + Orthophosphate + NADP+ <=> 3-Phospho-D-glyceroyl phosphate + NADPH + H+ (R01063, EC 1.2.1.59). Catalysed by glyceraldehyde-3-phosphate dehydrogenase (NAD(P)+) (phosphorylating): gap2.
(4) D-Glyceraldehyde 3-phosphate <=> Glycerone phosphate (R01015, EC 5.3.1.1). Catalysed by triosephosphate isomerase (TIM): tpiA (SAMD_42990).
(5) D-Glyceraldehyde 3-phosphate + Glycerone phosphate => D-Fructose 1,6-bisphosphate. D-Fructose 1,6-bisphosphate <=> Glycerone phosphate + D-Glyceraldehyde 3-phosphate (R01068, EC 4.1.2.13). Catalysed by fructose-bisphosphate aldolase, class II: SAMD_01180; fructose-bisphosphate aldolase, class I: SAMD_55690, SAMD_75940, SAMD_76490.
(6) D-Fructose 1,6-bisphosphate => D-Fructose 6-phosphate. D-Fructose 1,6-bisphosphate + H2O <=> D-Fructose 6-phosphate + Orthophosphate (R00762, EC 3.1.3.11). Catalysed by fructose-1,6-bisphosphatase I: SAMD_33910; fructose-1,6-bisphosphatase II / sedoheptulose-1,7-bisphosphatase: SAMD_24650.
(7) D-Fructose 6-phosphate + D-Glyceraldehyde 3-phosphate <=> D-Erythrose 4-phosphate + D-Xylulose 5-phosphate (R01067, EC 2.2.1.1). Catalysed by transketolase: SAMD_68340, SAMD_75820.
(8) D-Erythrose 4-phosphate + Glycerone phosphate => Sedoheptulose 1,7-bisphosphate. Sedoheptulose 1,7-bisphosphate <=> Glycerone phosphate + D-Erythrose 4-phosphate (R01829, EC 4.1.2.13). Catalysed by fructose-bisphosphate aldolase, class II: SAMD_01180; fructose-bisphosphate aldolase, class I: SAMD_55690, SAMD_75940, SAMD_76490.
(9) From the product of step 7: D-Erythrose 4-phosphate + D-Fructose 6-phosphate => Sedoheptulose 7-phosphate + D-Glyceraldehyde 3-phosphate. Sedoheptulose 7-phosphate + D-Glyceraldehyde 3-phosphate <=> D-Erythrose 4-phosphate + D-Fructose 6-phosphate (R08575, EC 2.2.1.2). Catalysed by transaldolase: SAMD_05950, SAMD_33920, SAMD_36990, tal_1 (SAMD_62920); transaldolase / glucose-6-phosphate isomerase: tal_2 (SAMD_75830), tal_3 (SAMD_76430).
(10) From the product of step 8: Sedoheptulose 1,7-bisphosphate => Sedoheptulose 7-phosphate. Sedoheptulose 1,7-bisphosphate + H2O <=> Sedoheptulose 7-phosphate + Orthophosphate (R01845, EC 3.1.3.11, 3.1.3.37). Catalysed by fructose-1,6-bisphosphatase II / sedoheptulose-1,7-bisphosphatase: SAMD_24650.
(11) Sedoheptulose 7-phosphate + D-Glyceraldehyde 3-phosphate <=> D-Ribose 5-phosphate + D-Xylulose 5-phosphate (R01641, EC 2.2.1.1). Catalysed by transketolase: SAMD_68340, SAMD_75820.
(12) D-Ribose 5-phosphate <=> D-Ribulose 5-phosphate (R01056, EC 5.3.1.6). Catalysed by ribose 5-phosphate isomerase A: SAMD_16130.
(13) From the product of step 11: D-Xylulose 5-phosphate => D-Ribulose 5-phosphate. D-Ribulose 5-phosphate <=> D-Xylulose 5-phosphate (R01529, EC 5.1.3.1). Catalysed by ribulose-phosphate 3-epimerase: SAMD_17120, rpe (SAMD_75960), SAMD_75970.
(14) D-Ribulose 5-phosphate => D-Ribulose 1,5-bisphosphate. ATP + D-Ribulose 5-phosphate <=> ADP + D-Ribulose 1,5-bisphosphate (R01523, EC 2.7.1.19). Catalysed by phosphoribulokinase: SAMD_17760, SAMD_28090.

[CAM (Crassulacean acid metabolism), dark (module M00168, complete in this genome)]
(1) Phosphoenolpyruvate + CO2 => Oxaloacetate. Orthophosphate + Oxaloacetate <=> H2O + Phosphoenolpyruvate + CO2 (R00345, EC 4.1.1.31). Catalysed by phosphoenolpyruvate carboxylase: SAMD_36100.
(2) Oxaloacetate => (S)-Malate. (S)-Malate + NAD+ <=> Oxaloacetate + NADH + H+ (R00342, EC 1.1.1.37). Catalysed by malate dehydrogenase: SAMD_24870.

[Further reactions]
* (S)-Malate <=> Pyruvate + CO2. (S)-Malate + NADP+ <=> Pyruvate + CO2 + NADPH + H+ (R00216, EC 1.1.1.40). Catalysed by malate dehydrogenase (oxaloacetate-decarboxylating)(NADP+): SAMD_76010, SAMD_78540.

[Modules complete in this genome]
* CAM (Crassulacean acid metabolism), dark (M00168)
* Reductive pentose phosphate cycle (Calvin cycle) (M00165)
